MapMan bin: RNA processing > pre-mRNA splicing > U2-type-intron-specific major spliceosome > U2 small nuclear ribonucleoprotein particle (snRNP) > splicing factor 3A complex > component SF3A1
Species: Tripterygium wilfordii
Database: MapMan bin assignment (PLAZA 5.0)
Identifier: 16.2.1.2.3.1
Parent bin: RNA processing > pre-mRNA splicing > U2-type-intron-specific major spliceosome > U2 small nuclear ribonucleoprotein particle (snRNP) > splicing factor 3A complex

Genes assigned to this bin (1):
- TWI74G1222
